Organism: Pedobacter suwonensis. Proteins placed by automatic annotation (unreviewed entries).

Sub-pathway: glutaryl-CoA from L-lysine
Step 6 of 6: dihydrolipoyllysine-residue succinyltransferase (EC 2.3.1.61). Genes: SAMN04488511_11779 (A0A1I0U0E6)
  N(6)-[(R)-dihydrolipoyl]-L-lysyl-[protein] + succinyl-CoA = N(6)-[(R)-S(8)-succinyldihydrolipoyl]-L-lysyl-[protein] + CoA [RHEA:15213]

Pathway: L-lysine degradation via saccharopine pathway (amino-acid degradation) in Pedobacter suwonensis.
